Organism: Schizopora paradoxa. Proteins placed by automatic annotation (unreviewed entries).

Sub-pathway: thiamine diphosphate from thiamine
Step 1 of 1: thiamine diphosphokinase (EC 2.7.6.2). Genes: SCHPADRAFT_874093 (A0A0H2RNN8)
  thiamine + ATP = thiamine diphosphate + AMP + H(+) [RHEA:11576]

Sub-pathway: thiamine phosphate from 4-amino-2-methyl-5-diphosphomethylpyrimidine and 4-methyl-5-(2-phosphoethyl)-thiazole
Step 1 of 1: thiamine phosphate synthase (EC 2.5.1.3); hydroxyethylthiazole kinase (EC 2.7.1.50). Genes: SCHPADRAFT_820033 (A0A0H2SML5)
  2-[(2R,5Z)-2-carboxy-4-methylthiazol-5(2H)-ylidene]ethyl phosphate + 4-amino-2-methyl-5-(diphosphooxymethyl)pyrimidine + 2 H(+) = thiamine phosphate + CO2 + diphosphate [RHEA:47844]
  4-methyl-5-(2-phosphooxyethyl)-thiazole + 4-amino-2-methyl-5-(diphosphooxymethyl)pyrimidine + H(+) = thiamine phosphate + diphosphate [RHEA:22328]
  2-(2-carboxy-4-methylthiazol-5-yl)ethyl phosphate + 4-amino-2-methyl-5-(diphosphooxymethyl)pyrimidine + 2 H(+) = thiamine phosphate + CO2 + diphosphate [RHEA:47848]
  5-(2-hydroxyethyl)-4-methylthiazole + ATP = 4-methyl-5-(2-phosphooxyethyl)-thiazole + ADP + H(+) [RHEA:24212]

Pathway: thiamine diphosphate biosynthesis (cofactor biosynthesis) in Schizopora paradoxa.
